Pathway: Pentose phosphate pathway - Ectobacillus sp. JY-23
KEGG pathway ecto00030
Organism: Ectobacillus sp. JY-23 (Prokaryotes > Bacteria > Bacilli > Ectobacillus)
Genes are placed on KEGG's reference pathway by orthology. The organism may not use every step.
Class: Metabolism > Carbohydrate metabolism

The pentose phosphate pathway is a process of glucose turnover that produces NADPH as reducing equivalents and pentoses as essential parts of nucleotides. There are two different phases in the pathway. One is irreversible oxidative phase in which glucose-6P is converted to ribulose-5P by oxidative decarboxylation, and NADPH is generated. The other is reversible non-oxidative phase in which phosphorylated sugars are interconverted to generate xylulose-5P, ribulose-5P, and ribose-5P. Phosphoribosyl pyrophosphate (PRPP) formed from ribose-5P is an activated compound used in the biosynthesis of histidine and purine/pyrimidine nucleotides. This pathway map also shows the Entner-Doudoroff pathway where 6-P-gluconate is dehydrated and then cleaved into pyruvate and glyceraldehyde-3P.

## Pentose phosphate pathway (Pentose phosphate cycle) (module M00004, complete in this genome)
1. beta-D-Glucose 6-phosphate => D-Glucono-1,5-lactone 6-phosphate. beta-D-Glucose 6-phosphate + NADP+ <=> D-Glucono-1,5-lactone 6-phosphate + NADPH + H+ (R02736, EC 1.1.1.363, 1.1.1.49). Catalysed by glucose-6-phosphate 1-dehydrogenase: zwf (MUG87_12290). Alternatively: beta-D-Glucose 6-phosphate + NAD+ <=> D-Glucono-1,5-lactone 6-phosphate + NADH + H+ (R10907, EC 1.1.1.363). Catalysed by glucose-6-phosphate 1-dehydrogenase: zwf.
2. D-Glucono-1,5-lactone 6-phosphate => 6-Phospho-D-gluconate. D-Glucono-1,5-lactone 6-phosphate + H2O <=> 6-Phospho-D-gluconate (R02035, EC 3.1.1.31). Catalysed by 6-phosphogluconolactonase: MUG87_17715.
3. 6-Phospho-D-gluconate => D-Ribulose 5-phosphate. 6-Phospho-D-gluconate + NADP+ <=> D-Ribulose 5-phosphate + CO2 + NADPH + H+ (R01528, EC 1.1.1.44). Catalysed by 6-phosphogluconate dehydrogenase: gndA (MUG87_12295). Alternatively: 6-Phospho-D-gluconate + NAD+ <=> D-Ribulose 5-phosphate + CO2 + NADH + H+ (R10221, EC 1.1.1.343). Catalysed by 6-phosphogluconate dehydrogenase: gndA.
4. D-Ribulose 5-phosphate <=> D-Xylulose 5-phosphate (R01529, EC 5.1.3.1). Catalysed by ribulose-phosphate 3-epimerase: rpe (MUG87_06065).
5. From the product of step 3: D-Ribulose 5-phosphate <=> D-Ribose 5-phosphate. D-Ribose 5-phosphate <=> D-Ribulose 5-phosphate (R01056, EC 5.3.1.6). Catalysed by ribose 5-phosphate isomerase B: rpiB (MUG87_11665).
6. D-Ribose 5-phosphate + D-Xylulose 5-phosphate <=> Sedoheptulose 7-phosphate + D-Glyceraldehyde 3-phosphate. Sedoheptulose 7-phosphate + D-Glyceraldehyde 3-phosphate <=> D-Ribose 5-phosphate + D-Xylulose 5-phosphate (R01641, EC 2.2.1.1). Catalysed by transketolase: tkt (MUG87_05450).
7. Sedoheptulose 7-phosphate + D-Glyceraldehyde 3-phosphate <=> D-Erythrose 4-phosphate + D-Fructose 6-phosphate (R08575, EC 2.2.1.2). Catalysed by transaldolase: fsa (MUG87_11795).
8. D-Erythrose 4-phosphate + D-Xylulose 5-phosphate <=> D-Fructose 6-phosphate + D-Glyceraldehyde 3-phosphate. D-Fructose 6-phosphate + D-Glyceraldehyde 3-phosphate <=> D-Erythrose 4-phosphate + D-Xylulose 5-phosphate (R01067, EC 2.2.1.1). Catalysed by transketolase: tkt.
9. D-Fructose 6-phosphate <=> alpha-D-Glucose 6-phosphate. alpha-D-Glucose 6-phosphate <=> D-Fructose 6-phosphate (R13199, EC 5.3.1.9). Catalysed by glucose-6-phosphate isomerase: MUG87_10185.
10. alpha-D-Glucose 6-phosphate <=> beta-D-Glucose 6-phosphate (R02739, EC 5.3.1.9). Catalysed by glucose-6-phosphate isomerase: MUG87_10185.

## Formaldehyde assimilation, ribulose monophosphate pathway (module M00345, partly present)
1. D-Ribulose 5-phosphate + Formaldehyde <=> D-arabino-Hex-3-ulose 6-phosphate. Reaction R05338. No gene is listed for this step.
2. D-arabino-Hex-3-ulose 6-phosphate <=> D-Fructose 6-phosphate. Reaction R05339. No gene is listed for this step.
3. D-Fructose 6-phosphate => D-Fructose 1,6-bisphosphate. ATP + D-Fructose 6-phosphate <=> ADP + D-Fructose 1,6-bisphosphate (R00756, EC 2.7.1.11). Catalysed by 6-phosphofructokinase 1: pfkA (MUG87_09410).
4. D-Fructose 1,6-bisphosphate <=> D-Glyceraldehyde 3-phosphate. D-Fructose 1,6-bisphosphate <=> Glycerone phosphate + D-Glyceraldehyde 3-phosphate (R01068, EC 4.1.2.13). Catalysed by fructose-bisphosphate aldolase, class II: MUG87_11800.

## Further reactions
- D-Ribose 5-phosphate <=> 5-Phospho-alpha-D-ribose 1-diphosphate. ATP + D-Ribose 5-phosphate <=> AMP + 5-Phospho-alpha-D-ribose 1-diphosphate (R01049, EC 2.7.6.1). Catalysed by ribose-phosphate pyrophosphokinase: MUG87_12845.
- D-Fructose 1,6-bisphosphate => D-Fructose 6-phosphate. D-Fructose 1,6-bisphosphate + H2O <=> D-Fructose 6-phosphate + Orthophosphate (R00762, EC 3.1.3.11). Catalysed by fructose-1,6-bisphosphatase II: glpX (MUG87_11785).
- alpha-D-Glucose 6-phosphate <=> beta-D-Fructose 6-phosphate (R02740, EC 5.3.1.9). Catalysed by glucose-6-phosphate isomerase: MUG87_10185.
- D-Gluconic acid => 6-Phospho-D-gluconate. ATP + D-Gluconic acid <=> ADP + 6-Phospho-D-gluconate (R01737, EC 2.7.1.12). Catalysed by gluconokinase: gntK (MUG87_14935).
- D-Gluconic acid <=> 2-Keto-D-gluconic acid. D-Gluconic acid + NADP+ <=> 2-Keto-D-gluconic acid + NADPH + H+ (R01739, EC 1.1.1.215). Catalysed by glyoxylate/hydroxypyruvate/2-ketogluconate reductase: MUG87_10215.
- alpha-D-Ribose 1-phosphate <=> D-Ribose 5-phosphate (R01057, EC 5.4.2.2, 5.4.2.7). Catalysed by phosphoglucomutase: MUG87_16305; phosphopentomutase: deoB (MUG87_07085).
- beta-D-Glucose <=> D-Glucono-1,5-lactone. beta-D-Glucose + NAD+ <=> D-Glucono-1,5-lactone + NADH + H+ (R01520, EC 1.1.1.47). Catalysed by glucose 1-dehydrogenase: MUG87_03690.
- beta-D-Glucose <=> D-Glucono-1,5-lactone. beta-D-Glucose + NADP+ <=> D-Glucono-1,5-lactone + NADPH + H+ (R01521, EC 1.1.1.47). Catalysed by glucose 1-dehydrogenase: MUG87_03690.
- 2-Deoxy-D-ribose 1-phosphate <=> 2-Deoxy-D-ribose 5-phosphate (R02749, EC 5.4.2.7). Catalysed by phosphopentomutase: deoB.
- 2-Deoxy-D-ribose 5-phosphate <=> D-Glyceraldehyde 3-phosphate. 2-Deoxy-D-ribose 5-phosphate <=> D-Glyceraldehyde 3-phosphate + Acetaldehyde (R01066, EC 4.1.2.4). Catalysed by deoxyribose-phosphate aldolase: deoC (MUG87_08100).

## Modules complete in this genome
- Pentose phosphate pathway (Pentose phosphate cycle) (M00004)
- PRPP biosynthesis, ribose-5P => PRPP (M00005)
- Pentose phosphate pathway, oxidative phase, glucose-6P => ribulose-5P (M00006)
- Pentose phosphate pathway, non-oxidative phase, fructose-6P => ribose-5P (M00007)
